EMBL GEMs Streptomonospora alba YIM 90003: Aromatic Compound degradation
Organism: Streptomonospora alba YIM 90003
6 reactions and 4 genes.
The model file names no subsystems; reactions are grouped by the subsystem or pathway that their identifiers have in BiGG, VMH, KEGG or MetaCyc, so a group may be only a fragment of its pathway.

1. Benzyl alcohol dehydrogenase, EC 1.1.1.90
   NAD+ + Benzyl alcohol ⇌ H+ + NADH + Benzaldehyde  (cytosol)
   Genes: WP_040271315.1

2. Benzaldehyde dehydrogenase, EC 1.2.1.29
   H2O + NAD+ + Benzaldehyde → 2 H+ + NADH + Benzoate  (cytosol)
   Genes: WP_040273408.1 or WP_052809658.1

3. Succinyl:benzoate CoA transferase
   4 H+ + Succinyl-CoA + Benzoate ⇌ Succinate + Benzoyl-CoA  (cytosol)
   Genes: WP_040274212.1

4. Succinyl:4-hydroxybenzoate CoA transferase
   4-Hydroxybenzoate + Succinyl-CoA ⇌ Succinate + 4 hydroxybenoyl CoA  (cytosol)
   Genes: WP_040274212.1

5. 4-hydroxybenzoylCoA reducatse
   6 H+ + 4 hydroxybenoyl CoA + Ferredoxin (reduced form 4:2) → H2O + Benzoyl-CoA + Ferredoxin (oxidized form 4:2)  (cytosol)

6. VNDH 2, EC 1.2.1.64
   H2O + NAD+ + 4-Hydroxybenzaldehyde → 4-Hydroxybenzoate + 2 H+ + NADH  (cytosol)
   Genes: WP_052809658.1

Genes: WP_040271315.1, WP_040273408.1, WP_052809658.1, WP_040274212.1